Organism: Streptomyces hainanensis. Proteins placed by automatic annotation (unreviewed entries).

Sub-pathway: L-threonine from L-aspartate
Step 1 of 5: aspartate kinase (EC 2.7.2.4). Genes: E1283_03935 (A0A4R4TLP4)
  L-aspartate + ATP = 4-phospho-L-aspartate + ADP [RHEA:23776]
Step 2 of 5: aspartate-semialdehyde dehydrogenase (EC 1.2.1.11). Genes: asd (E1283_12930, A0A4V2Y362)
  L-aspartate 4-semialdehyde + phosphate + NADP(+) = 4-phospho-L-aspartate + NADPH + H(+) [RHEA:24284]
Step 3 of 5: homoserine dehydrogenase (EC 1.1.1.3). Genes: E1283_27540 (A0A4V2Y1D7)
  L-homoserine + NAD(+) = L-aspartate 4-semialdehyde + NADH + H(+) [RHEA:15757]
  L-homoserine + NADP(+) = L-aspartate 4-semialdehyde + NADPH + H(+) [RHEA:15761]
Step 4 of 5: homoserine kinase (EC 2.7.1.39). Genes: thrB (E1283_27550, A0A4R4SW12)
  L-homoserine + ATP = O-phospho-L-homoserine + ADP + H(+) [RHEA:13985]
Step 5 of 5: threonine synthase (EC 4.2.3.1). Genes: E1283_27545 (A0A4R4SYH3)
  O-phospho-L-homoserine + H2O = L-threonine + phosphate [RHEA:10840]

Pathway: L-threonine biosynthesis (amino-acid biosynthesis) in Streptomyces hainanensis.
